Tsen54
Organism: Mus musculus (translated from human by orthology)
Evidence: text mining, prediction, high-throughput screens or automatic expansion of pathway diagrams; not curated as such by hand
Identifier: Q8C2A2
Protein name: tRNA-splicing endonuclease subunit Sen54

Text-mined or predicted regulation:
1. Transcription factors without a cited paper, each regulates transcription of Tsen54: Ctcf [ENCODE-proximal, PAZAR, DoRothEA confidence D]; E2f4 [ARACNe-GTEx, PAZAR, DoRothEA confidence D]; Egr1 [PAZAR, ReMap, DoRothEA confidence B]; Elf5, Elk1, Rara, Zkscan1 [ReMap, DoRothEA confidence D]; Ets1, Foxp1, Hnf4a, Mitf, Stat1, Tfap2c [PAZAR, DoRothEA confidence D]; Fosl1 [ENCODE-proximal]